A KEGG organism pathway
Organism: Alicyclobacillus mengziensis (Prokaryotes > Bacteria > Bacilli > Alicyclobacillus)
Projected from a reference pathway through KEGG orthologs, so not all of it need apply to this organism.

## Interactions and regulation (reference wiring, genes placed by orthology)
  JZ786_00920 [luxS] is linked to R-THMF (relation type not given).
  JZ786_00700 [spo0F] activates spo0A by phosphorylation.

## Genes
  JZ786_00920: S-ribosylhomocysteine lyase [K07173; EC 4.4.1.21]
  hfq (JZ786_12595): RNA chaperone Hfq [K03666]
  JZ786_11240: chorismate-binding protein [K01657; EC 4.1.3.27]
  JZ786_11235: aminodeoxychorismate/anthranilate synthase component II [K01658; EC 4.1.3.27]
  JZ786_12525: PhzF family phenazine biosynthesis protein [K06998; EC 5.3.3.17]
  JZ786_22665: response regulator [K07667]
  JZ786_21150: response regulator [K07667]
  JZ786_05055: response regulator [K20264]
  JZ786_10960: glutamate decarboxylase [K01580; EC 4.1.1.15]
  JZ786_19145: ABC transporter substrate-binding protein [K01999]
  JZ786_19135: branched-chain amino acid ABC transporter permease [K01997]
  JZ786_19130: branched-chain amino acid ABC transporter permease [K01998]
  JZ786_19120: ABC transporter ATP-binding protein [K01996]
  JZ786_22580: N-acyl homoserine lactonase family protein [K13075; EC 3.1.1.81]
  JZ786_15010: N-acyl homoserine lactonase family protein [K13075; EC 3.1.1.81]
  JZ786_19905: N-acyl homoserine lactonase family protein [K13075; EC 3.1.1.81]
  JZ786_21015: N-acyl homoserine lactonase family protein [K13075; EC 3.1.1.81]
  JZ786_22095: N-acyl homoserine lactonase family protein [K13075; EC 3.1.1.81]
  JZ786_09010: long-chain fatty acid--CoA ligase [K01897; EC 6.2.1.3]
  JZ786_15905: long-chain-fatty-acid--CoA ligase [K01897; EC 6.2.1.3]
  JZ786_16985: long-chain-fatty-acid--CoA ligase [K01897; EC 6.2.1.3]
  JZ786_17850: AMP-binding protein [K01897; EC 6.2.1.3]
  JZ786_19185: AMP-binding protein [K01897; EC 6.2.1.3]
  JZ786_22170: long-chain fatty acid--CoA ligase [K01897; EC 6.2.1.3]
  JZ786_23260: Crp/Fnr family transcriptional regulator [K10914]
  ribD (JZ786_20595): bifunctional diaminohydroxyphosphoribosylaminopyrimidine deaminase/5-amino-6-(5-phosphoribosylamino)uracil reductase RibD [K11752; EC 3.5.4.26, 1.1.1.193]
  JZ786_08600: ABC transporter substrate-binding protein [K02035]
  JZ786_23045: peptide ABC transporter substrate-binding protein [K02035]
  JZ786_23120: ABC transporter substrate-binding protein [K02035]
  JZ786_23355: peptide ABC transporter substrate-binding protein [K02035]
  JZ786_01920: peptide ABC transporter substrate-binding protein [K02035]
  JZ786_01955: hypothetical protein [K02035]
  JZ786_02020: peptide ABC transporter substrate-binding protein [K02035]
  JZ786_08290: peptide ABC transporter substrate-binding protein [K02035]
  JZ786_10505: ABC transporter substrate-binding protein [K02035]
  JZ786_10585: ABC transporter substrate-binding protein [K02035]
  JZ786_18445: hypothetical protein [K02035]
  JZ786_19405: peptide ABC transporter substrate-binding protein [K02035]
  JZ786_19410: peptide ABC transporter substrate-binding protein [K02035]
  JZ786_22270: peptide ABC transporter substrate-binding protein [K02035]
  JZ786_22215: peptide ABC transporter substrate-binding protein [K02035]
  JZ786_22280: ABC transporter permease [K02033]
  JZ786_23055: ABC transporter permease [K02033]
  JZ786_23115: ABC transporter permease [K02033]
  JZ786_01925: ABC transporter permease [K02033]
  JZ786_01960: ABC transporter permease [K02033]
  JZ786_02025: ABC transporter permease [K02033]
  JZ786_07870: ABC transporter permease [K02033]
  JZ786_08300: ABC transporter permease [K02033]
  JZ786_08595: ABC transporter permease [K02033]
  JZ786_10510: ABC transporter permease [K02033]
  JZ786_10590: ABC transporter permease [K02033]
  JZ786_18440: ABC transporter permease [K02033]
  JZ786_19220: ABC transporter permease [K02033]
  JZ786_23050: ABC transporter permease [K02034]
  JZ786_23110: ABC transporter permease [K02034]
  JZ786_01430: ABC transporter permease subunit [K02034]
  JZ786_01930: ABC transporter permease [K02034]
  JZ786_01965: ABC transporter permease [K02034]
  JZ786_02030: ABC transporter permease [K02034]
  JZ786_07875: ABC transporter permease [K02034]
  JZ786_08295: ABC transporter permease [K02034]
  JZ786_08590: ABC transporter permease [K02034]
  JZ786_10515: ABC transporter permease [K02034]
  JZ786_10595: ABC transporter permease [K02034]
  JZ786_18435: ABC transporter permease [K02034]
  JZ786_18775: hypothetical protein [K02034]
  JZ786_22275: ABC transporter permease [K02034]
  JZ786_23105: ABC transporter ATP-binding protein [K02031]
  JZ786_08580: ABC transporter ATP-binding protein [K02031]
  JZ786_18455: ABC transporter ATP-binding protein [K02031]
  JZ786_19745: ABC transporter ATP-binding protein [K02031]
  JZ786_08280: ABC transporter ATP-binding protein [K02031]
  JZ786_01970: ABC transporter ATP-binding protein [K02031]
  JZ786_08285: dipeptide ABC transporter ATP-binding protein [K02032]
  JZ786_23100: ABC transporter ATP-binding protein [K02032]
  JZ786_01975: ABC transporter ATP-binding protein [K02032]
  JZ786_19750: ABC transporter ATP-binding protein [K02032]
  JZ786_18450: dipeptide ABC transporter ATP-binding protein [K02032]
  JZ786_08585: dipeptide ABC transporter ATP-binding protein [K02032]
  JZ786_01325: membrane protein insertase YidC [K03217]
  JZ786_05685: membrane protein insertase YidC [K03217]
  secE (JZ786_02805): preprotein translocase subunit SecE [K03073]
  secG (JZ786_06305): preprotein translocase subunit SecG [K03075]
  secY (JZ786_02980): preprotein translocase subunit SecY [K03076]
  yajC (JZ786_17250): preprotein translocase subunit YajC [K03210]
  secA (JZ786_03880): preprotein translocase subunit SecA [K03070; EC 7.4.2.8]
  ftsY (JZ786_11900): signal recognition particle-docking protein FtsY [K03110]
  ffh (JZ786_11910): signal recognition particle protein [K03106; EC 3.6.5.4]
  JZ786_00700: response regulator [K02490]
  spo0A (JZ786_15100): sporulation transcription factor Spo0A [K07699]
  JZ786_20925: phospholipase [K01114; EC 3.1.4.3]
  JZ786_11085: helix-turn-helix transcriptional regulator [K20480]

The pathway described above: Quorum sensing - Alicyclobacillus mengziensis
KEGG pathway afx02024
Class: Cellular Processes > Cellular community - prokaryotes

Quorum sensing (QS) is a regulatory system that allows bacteria to share information about cell density and adjust gene expression accordingly. All QS bacteria produce and release chemical signal molecules called autoinducers (AIs) that increase in concentration as a function of cell density. The most commonly studied AIs belong to one of the following three categories: acylated homoserine lactones, also referred to as AI-1, used by Gram-negative bacteria; peptide signals, used by Gram-positive bacteria; and AI-2, used by both Gram-negative and Gram-positive bacteria. QS can be divided into at least 4 steps: production of AIs by the bacterial cell; release of AIs, either actively or passively, into the surrounding environment; recognition of AIs by specific receptors; and leading to changes in gene regulation once they exceed a threshold concentration. The processes controlled by QS include virulence, competence, conjugation, antibiotic production, motility, sporulation, and biofilm formation.
